Valine, leucine, and isoleucine metabolism in Rubidibacter lacunae KORDI 51 2
Subsystem of EMBL GEMs Rubidibacter lacunae KORDI 51 2, a genome-scale metabolic model of Rubidibacter lacunae KORDI 51 2. It holds 17 reactions and 14 genes.
The model file names no subsystems; reactions are grouped by the subsystem or pathway that their identifiers have in BiGG, VMH, KEGG or MetaCyc, so a group may be only a fragment of its pathway.

- (R)-2,3-Dihydroxy-3-methylbutanoate -> 3-Methyl-2-oxobutanoate + H2O in the cytosol. Dihydroxy-acid dehydratase (2,3-dihydroxy-3-methylbutanoate) (EC 4.2.1.9), encoded by WP_022606344.1 or WP_022608793.1.
- 3-Methyl-2-oxobutanoate + Acetyl-CoA + H2O -> 3-Carboxy-3-hydroxy-4-methylpentanoate + CoA + H+ in the cytosol. 2-isopropylmalate synthase (EC 2.3.3.13), encoded by WP_022606575.1 or WP_022608838.1.
- 2-Isopropylmaleate + H2O <-> 3-Carboxy-3-hydroxy-4-methylpentanoate in the cytosol. 2-isopropylmalate hydratase (EC 4.2.1.33), encoded by WP_022608071.1 or (WP_022608071.1 and WP_022608076.1).
- 2-Oxoglutarate + L-Valine <-> 3-Methyl-2-oxobutanoate + L-Glutamate in the cytosol. Valine transaminase (EC 2.6.1.6), encoded by WP_022605088.1.
- 3-Methyl-2-oxobutanoate + L-Alanine -> Pyruvate + L-Valine in the cytosol. Valine-pyruvate aminotransferase (EC 2.6.1.66), encoded by WP_022603711.1.
- 2-Oxobutanoate + H+ + Pyruvate -> (S)-2-Aceto-2-hydroxybutanoate + CO2 in the cytosol. 2-aceto-2-hydroxybutanoate synthase (EC 2.2.1.6), encoded by WP_022607846.1 and WP_022608657.1 and WP_040655402.1.
- (S)-2-Aceto-2-hydroxybutanoate + H+ + NADPH <-> (R)-2,3-Dihydroxy-3-methylpentanoate + NADP+ in the cytosol. Ketol-acid reductoisomerase (2-Acetolactate) (EC 1.1.1.86), encoded by WP_022606095.1.
- (R)-2,3-Dihydroxy-3-methylpentanoate -> (S)-3-Methyl-2-oxopentanoate + H2O in the cytosol. Dihydroxy-acid dehydratase (2,3-dihydroxy-3-methylpentanoate) (EC 4.2.1.9), encoded by WP_022606344.1 or WP_022608793.1.
- 2-Oxoglutarate + L-Isoleucine <-> (S)-3-Methyl-2-oxopentanoate + L-Glutamate in the cytosol. Isoleucine transaminase (EC 2.6.1.42), encoded by WP_022605088.1.
- 2-Oxoglutarate + L-Leucine <-> 4-Methyl-2-oxopentanoate + L-Glutamate in the cytosol. Leucine transaminase (EC 2.6.1.67), encoded by WP_022605088.1.
- 4-Methyl-2-oxopentanoate + L-Glutamate -> 2-Oxoglutarate + L-Leucine in the cytosol. Leucine transaminase (irreversible) (EC 2.6.1.67), encoded by WP_022605088.1.
- H+ + 2 Pyruvate -> (S)-2-Acetolactate + CO2 in the cytosol. Acetolactate synthase (EC 2.2.1.6), encoded by WP_022607846.1 and WP_022608657.1 and WP_040655402.1.
- (R)-2,3-Dihydroxy-3-methylbutanoate + NADP+ <-> (S)-2-Acetolactate + H+ + NADPH in the cytosol. Ketol-acid reductoisomerase (2,3-dihydroxy-3-methylbutanoate) (EC 1.1.1.86), encoded by WP_022606095.1.
- 3-Carboxy-2-hydroxy-4-methylpentanoate + NAD+ -> 3-Carboxy-4-methyl-2-oxopentanoate + H+ + NADH in the cytosol. 3-isopropylmalate dehydrogenase (EC 1.1.1.85), encoded by WP_022606734.1.
- 3-Carboxy-4-methyl-2-oxopentanoate + H+ -> 4-Methyl-2-oxopentanoate + CO2 in the cytosol. 2-Oxo-4-methyl-3-carboxypentanoate decarboxylation (EC 1.1.1.85), spontaneous (no gene).
- 3-Carboxy-2-hydroxy-4-methylpentanoate <-> 2-Isopropylmaleate + H2O in the cytosol. 3-isopropylmalate dehydratase (EC 4.2.1.33), encoded by WP_022608071.1 or (WP_022608071.1 and WP_022608076.1).
- L-Threonine -> 2-Oxobutanoate + Ammonium in the cytosol. L-threonine deaminase (EC 4.3.1.19), encoded by WP_022605670.1.